Organism: Solanum tuberosum
Source: MapMan bin assignment (PLAZA 5.0)

Genes assigned to this bin (3):
- GMP (GDP-mannose pyrophosphorylase)
- LOC102593613 (mannose-1-phosphate guanylyltransferase 1-like)
- LOC102594281 (mannose-1-phosphate guanylyltransferase 1-like)

MapMan bin: Redox homeostasis > ascorbate-based redox regulation > ascorbate metabolism > L-galactose biosynthesis pathway > GDP-D-mannose pyrophosphorylase (VTC1)
Identifier: 10.5.6.1.3
Parent bin: Redox homeostasis > ascorbate-based redox regulation > ascorbate metabolism > L-galactose biosynthesis pathway
